A KEGG organism pathway
Organism: Alicyclobacillus acidocaldarius subsp. acidocaldarius DSM 446 (Prokaryotes > Bacteria > Bacilli > Alicyclobacillus)
Derived from the reference map by orthology, which does not show that the pathway is active here.

[Reaction sequence 1 (genes listed for only part of it)]
(1) 3,4-Dihydroxyphenylacetate <=> 2-Hydroxy-5-carboxymethylmuconate semialdehyde. 3,4-Dihydroxyphenylacetate + Oxygen <=> 2-Hydroxy-5-carboxymethylmuconate semialdehyde (R03303, EC 1.13.11.15). Catalysed by 3,4-dihydroxyphenylacetate 2,3-dioxygenase: Aaci_1623.
(2) 2-Hydroxy-5-carboxymethylmuconate semialdehyde <=> 5-Carboxymethyl-2-hydroxymuconate. 2-Hydroxy-5-carboxymethylmuconate semialdehyde + NAD+ + H2O <=> 5-Carboxymethyl-2-hydroxymuconate + NADH + H+ (R04418, EC 1.2.1.60). Catalysed by 5-carboxymethyl-2-hydroxymuconic-semialdehyde dehydrogenase: Aaci_0338.
(3) 5-Carboxymethyl-2-hydroxymuconate => 5-Carboxy-2-oxohept-3-enedioate. Reaction R04379. No gene is listed for this step.
(4) 5-Carboxy-2-oxohept-3-enedioate => 2-Hydroxyhepta-2,4-dienedioate. 5-Carboxy-2-oxohept-3-enedioate <=> 2-Hydroxyhepta-2,4-dienedioate + CO2 (R04380, EC 4.1.1.68). Catalysed by 5-oxopent-3-ene-1,2,5-tricarboxylate decarboxylase / 2-hydroxyhepta-2,4-diene-1,7-dioate isomerase: Aaci_0337.
(5) 2-Hydroxyhepta-2,4-dienedioate <=> 2-Oxohept-3-enedioate. 2-Oxohept-3-enedioate <=> 2-Hydroxyhepta-2,4-dienedioate (R04134, EC 5.3.3.-). Catalysed by 5-oxopent-3-ene-1,2,5-tricarboxylate decarboxylase / 2-hydroxyhepta-2,4-diene-1,7-dioate isomerase: Aaci_0337.

[Further reactions]
L-Tyrosine <=> 3-(4-Hydroxyphenyl)pyruvate. L-Tyrosine + 2-Oxoglutarate <=> 3-(4-Hydroxyphenyl)pyruvate + L-Glutamate (R00734, EC 2.6.1.1, 2.6.1.9). Catalysed by aspartate aminotransferase: Aaci_2798; histidinol-phosphate aminotransferase: Aaci_0824, Aaci_1868.
4-Hydroxyphenylacetate => 3,4-Dihydroxyphenylacetate. 4-Hydroxyphenylacetate + Oxygen + NADH + H+ <=> 3,4-Dihydroxyphenylacetate + NAD+ + H2O (R02698, EC 1.14.14.9). Catalysed by 4-hydroxyphenylacetate 3-monooxygenase: Aaci_0339.
Succinate semialdehyde => Succinate. Succinate semialdehyde + NAD+ + H2O <=> Succinate + NADH + H+ (R00713, EC 1.2.1.16). Catalysed by succinate-semialdehyde dehydrogenase / glutarate-semialdehyde dehydrogenase: Aaci_0814.
Succinate semialdehyde => Succinate. Succinate semialdehyde + NADP+ + H2O <=> Succinate + NADPH + H+ (R00714, EC 1.2.1.16, 1.2.1.79). Catalysed by succinate-semialdehyde dehydrogenase / glutarate-semialdehyde dehydrogenase: Aaci_0814.
3-Hydroxyphenylacetate => 3,4-Dihydroxyphenylacetate. 3-Hydroxyphenylacetate + Oxygen + NADH + H+ <=> 3,4-Dihydroxyphenylacetate + NAD+ + H2O (R03299, EC 1.14.14.9). Catalysed by 4-hydroxyphenylacetate 3-monooxygenase: Aaci_0339.
3,4-Dihydroxyphenylethyleneglycol <=> 3,4-Dihydroxymandelaldehyde. 3,4-Dihydroxyphenylethyleneglycol + NAD+ <=> 3,4-Dihydroxymandelaldehyde + NADH + H+ (R04880, EC 1.1.1.1). Catalysed by alcohol dehydrogenase, propanol-preferring: Aaci_0919, Aaci_2394.

The pathway described above: Tyrosine metabolism - Alicyclobacillus acidocaldarius subsp. acidocaldarius DSM 446
KEGG pathway aac00350
Class: Metabolism > Amino acid metabolism
